beta-Alanine metabolism - Cryptotermes secundus (drywood termite)
KEGG pathway csec00410
Organism: Cryptotermes secundus (drywood termite) (Eukaryotes > Animals > Insects > other Insecta)
The steps and any description are KEGG's general ones. This genome's genes are matched to them by orthology.
Class: Metabolism > Metabolism of other amino acids

[Pyrimidine degradation, uracil => beta-alanine, thymine => 3-aminoisobutanoate (module M00046, complete in this genome)]
Step 1: Uracil <=> 5,6-Dihydrouracil. 5,6-Dihydrouracil + NADP+ <=> Uracil + NADPH + H+ (R00978, EC 1.3.1.2). Catalysed by dihydropyrimidine dehydrogenase (NADP+): su(r) (111869516).
Step 2: 5,6-Dihydrouracil <=> 3-Ureidopropionate. 5,6-Dihydrouracil + H2O <=> 3-Ureidopropionate (R02269, EC 3.5.2.2). Catalysed by dihydropyrimidinase: CRMP (111869022).
Step 3: 3-Ureidopropionate <=> beta-Alanine. 3-Ureidopropionate + H2O <=> beta-Alanine + CO2 + Ammonia (R00905, EC 3.5.1.6). Catalysed by beta-ureidopropionase: 111862983, 111870484.
Step 4: New starting compound: Thymine => (R)-5,6-Dihydrothymine. (R)-5,6-Dihydrothymine + NADP+ <=> Thymine + NADPH + H+ (R01415, EC 1.3.1.2). Catalysed by dihydropyrimidine dehydrogenase (NADP+): su(r).
Step 5: (R)-5,6-Dihydrothymine => (R)-3-Ureidoisobutyrate. (R)-5,6-Dihydrothymine + H2O <=> (R)-3-Ureidoisobutyrate (R03055, EC 3.5.2.2). Catalysed by dihydropyrimidinase: CRMP.
Step 6: (R)-3-Ureidoisobutyrate => (R)-3-Amino-2-methylpropanoate. (R)-3-Ureidoisobutyrate + H2O <=> (R)-3-Amino-2-methylpropanoate + CO2 + Ammonia (R04666, EC 3.5.1.6). Catalysed by beta-ureidopropionase: 111862983, 111870484.

[Malonate semialdehyde pathway, propanoyl-CoA => acetyl-CoA (module M00013, partly present)]
Step 1: Propanoyl-CoA <=> Propenoyl-CoA. Electron-transferring flavoprotein + Propanoyl-CoA <=> Reduced electron-transferring flavoprotein + Propenoyl-CoA (R04432, EC 1.3.8.1). Catalysed by butyryl-CoA dehydrogenase: 111861710, Arc42 (111862573).
Step 2: Propenoyl-CoA <=> 3-Hydroxypropionyl-CoA. 3-Hydroxypropionyl-CoA <=> Propenoyl-CoA + H2O (R03045, EC 4.2.1.17). Catalysed by enoyl-CoA hydratase: Echs1 (111864926); enoyl-CoA hydratase / long-chain 3-hydroxyacyl-CoA dehydrogenase: Mtpalpha (111865385).
Step 3: 3-Hydroxypropionyl-CoA <=> 3-Hydroxypropanoate. 3-Hydroxypropanoate + CoA <=> 3-Hydroxypropionyl-CoA + H2O (R03158, EC 3.1.2.4). Catalysed by 3-hydroxyisobutyryl-CoA hydrolase: Hibch (111868804).
Step 4: 3-Hydroxypropanoate <=> 3-Oxopropanoate. Reaction R01608. No gene is listed for this step.
Step 5: 3-Oxopropanoate => Acetyl-CoA. 3-Oxopropanoate + CoA + NAD+ <=> Acetyl-CoA + CO2 + NADH + H+ (R00705, EC 1.2.1.18, 1.2.1.27). Catalysed by malonate-semialdehyde dehydrogenase (acetylating) / methylmalonate-semialdehyde dehydrogenase: 111874199. Alternatively: 3-Oxopropanoate + CoA + NADP+ <=> Acetyl-CoA + CO2 + NADPH + H+ (R00706, EC 1.2.1.18). Catalysed by malonate-semialdehyde dehydrogenase (acetylating) / methylmalonate-semialdehyde dehydrogenase: 111874199.

[Further reactions]
  beta-Alanine <=> 3-Oxopropanoate. beta-Alanine + 2-Oxoglutarate <=> 3-Oxopropanoate + L-Glutamate (R00908, EC 2.6.1.19). Catalysed by 4-aminobutyrate aminotransferase / (S)-3-amino-2-methylpropionate transaminase: Gabat (111868317).
  Carnosine => beta-Alanine + L-Histidine. Carnosine + H2O <=> beta-Alanine + L-Histidine (R01166, EC 3.4.13.18). Catalysed by cytosolic nonspecific dipeptidase: Cndp2 (111863503).
  L-Aspartate => beta-Alanine. L-Aspartate <=> beta-Alanine + CO2 (R00489, EC 4.1.1.11, 4.1.1.15). Catalysed by glutamate decarboxylase: Gad1 (111866894); sulfinoalanine decarboxylase / aspartate 1-decarboxylase: 111864430, 111867052, black (111875088).
  Malonyl-CoA => Acetyl-CoA. Malonyl-CoA <=> Acetyl-CoA + CO2 (R00233, EC 4.1.1.9). Catalysed by malonyl-CoA decarboxylase: 111864914.
  Spermine => Spermidine + 3-Aminopropanal. Spermine + Oxygen + H2O <=> Spermidine + 3-Aminopropanal + Hydrogen peroxide (R09076, EC 1.5.3.16). Catalysed by spermine oxidase: 111869831.
  3-Aminopropanal => beta-Alanine. 3-Aminopropanal + NAD+ + H2O <=> beta-Alanine + NADH + H+ (R00904, EC 1.2.1.3, 1.2.1.5). Catalysed by aldehyde dehydrogenase (NAD+): 111869767, 111870178, 111870181, 111870183, Aldh (111871324); aldehyde dehydrogenase (NAD(P)+): 111868902, 111868930; aldehyde dehydrogenase family 7 member A1: Aldh7A1 (111871798).
  4-Aminobutyraldehyde => 4-Aminobutanoate. 4-Aminobutyraldehyde + NAD+ + H2O <=> 4-Aminobutanoate + NADH + H+ (R02549, EC 1.2.1.3). Catalysed by aldehyde dehydrogenase (NAD+): 111869767, 111870178, 111870181, 111870183, Aldh; aldehyde dehydrogenase family 7 member A1: Aldh7A1.

[Other genes on the map]
  111862203: peroxisomal acyl-coenzyme
  111873467: peroxisomal acyl-coenzyme
  111874345: probable peroxisomal acyl-coenzyme
  111874346: probable peroxisomal acyl-coenzyme

[Modules complete in this genome]
  Pyrimidine degradation, uracil => beta-alanine, thymine => 3-aminoisobutanoate (M00046)
